Fatty acid activation in Corynebacterium freneyi DNF00450
Subsystem of EMBL GEMs Corynebacterium freneyi DNF00450, a genome-scale metabolic model of Corynebacterium freneyi DNF00450. It holds 3 reactions and 5 genes.
The model file names no subsystems; reactions are grouped by the subsystem or pathway that their identifiers have in BiGG, VMH, KEGG or MetaCyc, so a group may be only a fragment of its pathway.

- ATP + CoA + Hexadecanoate (n-C16:0) → AMP + Palmitoyl-CoA (n-C16:0CoA) + Diphosphate in the cytosol. Fatty acid  CoA ligase  hexadecanoate (EC 6.2.1.3), encoded by WP_035122036.1 or WP_035123101.1 or WP_035123314.1 or WP_052054166.1 or WP_084082976.1.
- ATP + CoA + Hexadecenoate (n-C16:1) → AMP + Hexadecenoyl-CoA (n-C16:1CoA) + Diphosphate in the cytosol. Fatty acid  CoA ligase  hexadecenoate, encoded by WP_035122036.1 or WP_035123101.1 or WP_035123314.1 or WP_084082976.1.
- ATP + CoA + Octadecenoate (n-C18:1) → AMP + Octadecenoyl-CoA (n-C18:1CoA) + Diphosphate in the cytosol. Fatty acid  CoA ligase  octadecenoate, encoded by WP_035122036.1 or WP_035123101.1 or WP_035123314.1 or WP_084082976.1.

Genes: WP_035122036.1, WP_035123101.1, WP_035123314.1, WP_052054166.1, WP_084082976.1